Carotenoid biosynthesis - Paracoccus aminophilus
KEGG pathway pami00906
Organism: Paracoccus aminophilus (Prokaryotes > Bacteria > Alphaproteobacteria > Paracoccus)
The steps and any description are KEGG's general ones. This genome's genes are matched to them by orthology.
Class: Metabolism > Metabolism of terpenoids and polyketides

Reactions
* Geranylgeranyl diphosphate => Prephytoene diphosphate. 2 Geranylgeranyl diphosphate <=> Diphosphate + Prephytoene diphosphate (R02065, EC 2.5.1.32). Catalysed by 15-cis-phytoene synthase: JCM7686_1638.
* Prephytoene diphosphate => 15-cis-Phytoene. Prephytoene diphosphate <=> Diphosphate + 15-cis-Phytoene (R04218, EC 2.5.1.32). Catalysed by 15-cis-phytoene synthase: JCM7686_1638.
* Prephytoene diphosphate => 15-cis-Phytoene. Prephytoene diphosphate <=> all-trans-Phytoene + Diphosphate (R07270, EC 2.5.1.32). Catalysed by 15-cis-phytoene synthase: JCM7686_1638.
